# Predicted complex IL17A-IL17RA-IL2
Organism: Homo sapiens
Complex Portal accession: CPX-14574

Components:
- IL2 (Interleukin-2, UniProt P60568)
- IL17A (Interleukin-17A, UniProt Q16552)
- IL17RA (Interleukin-17 receptor A, UniProt Q96F46)

hu.MAP: huMAP3_09900.1
Evidence: machine learning method evidence used in automatic assertion (ECO:0008004)